Organism: Pyrobaculum aerophilum IM2, genome GCF_000007225.1 (Crenarchaeota); 6 of 6 orthologous groups of one pathway present.

- GdhA, Glutamate dehydrogenase (COG0334; EC 1.4.1.2;EC 1.4.1.4): PAE_RS06520 (WP_011008340.1, 415 aa), PAE_RS11750 (WP_011009382.1, 427 aa)
  L-glutamate + NAD(+) + H2O = 2-oxoglutarate + NH4(+) + NADH + H(+); L-glutamate + NADP(+) + H2O = 2-oxoglutarate + NH4(+) + NADPH + H(+)
- GlnA, Glutamine synthetase (COG0174; EC 6.3.1.2): PAE_RS08545 (WP_011008744.1, 429 aa), PAE_RS11760 (WP_011009385.1, 429 aa)
  L-glutamate + NH4(+) + ATP = L-glutamine + ADP + phosphate + H(+)
- GltB1, Glutamate synthase domain 1 (COG0067; EC 1.4.1.13): PAE_RS11765 (WP_128621550.1, 572 aa)
  2 L-glutamate + NADP(+) = L-glutamine + 2-oxoglutarate + NADPH + H(+)
- GltB2, Glutamate synthase domain 2 (COG0069; EC 1.4.1.13): PAE_RS11770 (WP_011009387.1, 689 aa)
  2 L-glutamate + NADP(+) = L-glutamine + 2-oxoglutarate + NADPH + H(+)
- GltB3, Glutamate synthase domain 3 (COG0070; EC 1.4.1.13): PAE_RS11765 (WP_128621550.1, 572 aa)
  2 L-glutamate + NADP(+) = L-glutamine + 2-oxoglutarate + NADPH + H(+)
- GltD, NADPH-dependent glutamate synthase small chain (COG0493; EC 1.4.1.13): PAE_RS11005 (WP_011009239.1, 347 aa)
  2 L-glutamate + NADP(+) = L-glutamine + 2-oxoglutarate + NADPH + H(+)

Pathway or system: Glutamine biosynthesis.
